EMBL GEMs Vibrio proteolyticus NBRC 13287: Glycerolipid metabolism
Organism: Vibrio proteolyticus NBRC 13287
3 reactions and 4 genes.
The model file names no subsystems; reactions are grouped by the subsystem or pathway that their identifiers have in BiGG, VMH, KEGG or MetaCyc, so a group may be only a fragment of its pathway.

1. Alcohol dehydrogenase  glycerol  NADP (ALCD19y), EC 1.1.1.72
   D-Glyceraldehyde + H+ + NADPH -> Glycerol + NADP+  (cytosol)
   Genes: WP_021705643.1

2. Dihydroxyacetone kinase (DHAK), EC 2.7.1.29
   ATP + Dihydroxyacetone -> ADP + Dihydroxyacetone phosphate + H+  (cytosol)
   Genes: WP_040902575.1

3. D-Glyceraldehyde dehydrogenase (GLYALDDr), EC 1.2.1.3
   D-Glyceraldehyde + H2O + NAD+ -> (R)-Glycerate + 2 H+ + NADH  (cytosol)
   Genes: WP_021703312.1 or WP_021706553.1

Genes: WP_021705643.1, WP_040902575.1, WP_021703312.1, WP_021706553.1